Cargo trafficking to the periciliary membrane

Organism: Mus musculus
Source: Reactome R-MMU-5620920; GO: cilium assembly (GO:0060271)

Inferred computationally, by protein orthology, from the curated human pathway; names of forms and residue numbers follow that pathway's proteins.

References, PMID: 17574030, 15314642, 23150559, 11384985, 20530210, 20603001, 20038682, 19081074, 23567335, 22326026, 11684707, 12169685, 20145001, 20399632, 22085962, 22139371, 9362062, 15998802, 22389062

Parent pathway: Assembly of the 9+0 primary cilium
Child pathways:
- Trafficking of myristoylated proteins to the cilium
- BBSome-mediated cargo-targeting to cilium
- VxPx cargo-targeting to cilium
- ARL13B-mediated ciliary trafficking of INPP5E

Steps (the source gives no order; links and order are inferred where one step's product is used by another):

(1) HDAC6 deacetylates microtubules
Reaction: acetylated microtubule + CoA-SH => Ac-CoA + Microtubule
Compartment: cytosol
Enzyme or catalyst: HDAC6, tubulin deacetylase activity
Where:
  acetylated microtubule = complex of 13 acetylated microtubule protofilament
  CoA-SH = coenzyme A(4-)
  Ac-CoA = acetyl-CoA(4-)
  Microtubule = complex of 13 Microtubule protofilament
References, PMID: 12024216, 19081074, 18180281
Leads to: step 2

(2) ATAT acetylates microtubules
Reaction: Ac-CoA + Microtubule => acetylated microtubule + CoA-SH
Compartment: cytosol
Enzyme or catalyst: ATAT (Atat1), L-lysine N6-acetyltransferase activity, acting on acetyl phosphate as donor (EC 2.3.1.32)
References, PMID: 24097348, 23071318, 17084703, 20603001, 9427680, 24906155, 20829795, 19081074, 21068373, 19823565
Leads to: step 1

Genes (sub-pathways included) (52): Arf4, Arl13b, Arl3, Arl6, Asap1, Atat1, Bbip1, Bbs1, Bbs10, Bbs12, Bbs2, Bbs4, Bbs5, Bbs7, Bbs9, Cct2, Cct3, Cct4, Cct5, Cct8, Cnga2, Cnga4, Cngb1, Exoc1, Exoc2, Exoc3, Exoc4, Exoc5, Exoc6, Exoc7, Exoc8, Gbf1, Hdac6, Inpp5e, Lztfl1, Mchr1, Mkks, Nphp3, Pde6d, Pkd1, Pkd2, Rab11a, Rab11fip3, Rab3ip, Rab8a, Rho, Rp2, Smo, Sstr3, Tcp1, Ttc8, Unc119b